Exchange and demand reactions in Geminocystis herdmanii PCC 6308
Subsystem of EMBL GEMs Geminocystis herdmanii PCC 6308, a genome-scale metabolic model of Geminocystis herdmanii PCC 6308. It holds 77 reactions.

Boundary reactions, extracellular space, both ways: H2O; H+; Bicarbonate; L-Leucine; L-Alanine; Chloride; L-Arabinose; L Arabinitol; Acetaldehyde; Phosphate; Ammonium; D-Alanyl-D-alanine; L-Asparagine; L-Glutamine; Glycine; L-Serine; D Arabinose; Fe3+; L-Lysine; Ornithine; Potassium; L-Proline; Benzoate; Calcium; 1,5-Diaminopentane; Choline sulfate; Citrate; Magnesium; Mn2+; Co2+; Zinc; Formate; CO2; Cu2+; Cu+; Cyanate; O2; L-Cystathionine; Dimethyl sulfide; Dimethyl sulfoxide; Ethanol; Fe2+; Enterochelin; Fe-enterobactin; D-Glucose 1-phosphate; Glycerophosphoglycerol; Alpha-D-Galactose 1-phosphate; D-Galactose; Galactitol; Reduced glutathione; D-Glucuronate; Glycerol 3-phosphate; D-Glyceraldehyde; Glycine betaine; Glycerol; Hydrogen sulfide; L-Histidine; 4-Hydroxyphenylacetate; Hypoxanthine; Indole 3 acetaldehyde; Maltoheptaose; Nitrate; Undecaprenyl diphosphate galactose-rhamnose-mannose-abequose-acetyl; Sulfate; Raffinose; Spermidine; Urea; Salmochelin-S4-Fe-III; Salmochelin-S4; Sulfur; Thymine; Toluene.
Boundary reactions, cytosol, leaves the system: 2-Octaprenyl-6-hydroxyphenol; 4-Hydroxy-benzyl alcohol; 5'-deoxyribose; Heme O; Lipoate (protein bound).